Pathway: O-Antigen repeat unit biosynthesis - Keratinibaculum paraultunense
KEGG pathway kpar00542
Organism: Keratinibaculum paraultunense (Prokaryotes > Bacteria > other Bacillota > Keratinibaculum)
The steps and any description are KEGG's general ones. This genome's genes are matched to them by orthology.
Class: Metabolism > Glycan biosynthesis and metabolism

[Genes]
- JL105_04840: phospho-N-acetylmuramoyl-pentapeptide-transferase [K02851; EC 2.7.8.33, 2.7.8.35]
- JL105_08305: undecaprenyl/decaprenyl-phosphate alpha-N-acetylglucosaminyl 1-phosphate transferase [K02851; EC 2.7.8.33, 2.7.8.35]
